Path2Models BMID000000142730: Isoquinoline alkaloid biosynthesis
Organism: Synergistetes bacterium SGP1
2 reactions and 1 gene.
The model assigns no subsystems; reactions are grouped by the KEGG pathway of their KEGG reaction, so a group may be only a fragment of its pathway. Arrows are two-way because the pipeline did not curate directions.

reaction | equation | compartment | EC | gene rule | PMID
L-tyrosine:2-oxoglutarate aminotransferase | 2-oxoglutarate + L-tyrosine zwitterion <=> 3-(4-hydroxyphenyl)pyruvate + L-glutamate | intracellular | 2.6.1.1, 2.6.1.5, 2.6.1.57, 2.6.1.9 | SY1_20750 | -
L-Tyrosine:oxygen oxidoreductase (deaminating) | H(+) + H2O + dioxygen + L-tyrosine zwitterion <=> H(+) + NH4(+) + 3-(4-hydroxyphenyl)pyruvate + hydrogen peroxide | intracellular | 1.4.3.2 | SY1_20750 | -